# Redox homeostasis > glutathione-based redox regulation > glutathione S-transferase activities > class zeta glutathione S-transferase

Organism: Sorghum bicolor
Source: MapMan bin assignment (PLAZA 5.0)

Genes assigned to this bin (4):
- LOC110429774 (glutathione S-transferase)
- LOC8058134 (glutathione S-transferase)
- LOC8068911 (glutathione S-transferase Z1)
- LOC8076918 (glutathione S-transferase zeta class)

Identifier: 10.3.3.1
Parent bin: Redox homeostasis > glutathione-based redox regulation > glutathione S-transferase activities
